Organism: Youngiibacter fragilis 232.1. Proteins placed by automatic annotation (unreviewed entries).

Other members. Genes: T472_0206230 (V7I8Y6)

Pathway: L-methionine biosynthesis via salvage pathway (amino-acid biosynthesis) in Youngiibacter fragilis 232.1.
